Metabolic network seed_Seed224326_1 of Borreliella burgdorferi (strain ATCC 35210 / DSM 4680 / CIP 102532 / B31) (Borrelia burgdorferi): one group of reactions.

- (EX_cpd00067_e): H(+) [extracellular region] <=> H(+) [model boundary]
- (EX_cpd01171_e): galactitol [extracellular region] <=> galactitol [model boundary]
- (EX_cpd00540_e): glycine betaine [extracellular region] <=> glycine betaine [model boundary]
- (EX_cpd00100_e): glycerol [extracellular region] <=> glycerol [model boundary]
- (EX_cpd00322_e): L-isoleucine [extracellular region] <=> L-isoleucine [model boundary]
- (EX_cpd00205_e): K(+) [extracellular region] <=> K(+) [model boundary]
- (EX_cpd00159_e): (S)-lactate [extracellular region] <=> (S)-lactate [model boundary]
- (EX_cpd00254_e): Mg(2+) [extracellular region] <=> Mg(2+) [model boundary]
- (EX_cpd00030_e): Mn(2+) [extracellular region] <=> Mn(2+) [model boundary]
- glutaconyl-CoA decarboxylase (EX_cpd00971_e): Na(+) [extracellular region] <=> Na(+) [model boundary]
- (EX_cpd00355_e): beta-nicotinamide D-ribonucleotide [extracellular region] <=> beta-nicotinamide D-ribonucleotide [model boundary]
- (EX_cpd00007_e): O2 [extracellular region] <=> O2 [model boundary]
- (EX_cpd00064_e): L-ornithine [extracellular region] <=> L-ornithine [model boundary]
- (EX_cpd00644_e): (R)-pantothenate [extracellular region] <=> (R)-pantothenate [model boundary]
- (EX_cpd00118_e): putrescine [extracellular region] <=> putrescine [model boundary]
- (EX_cpd00220_e): riboflavin [extracellular region] <=> riboflavin [model boundary]
- (EX_cpd00105_e): D-ribose [extracellular region] <=> D-ribose [model boundary]
- (EX_cpd00588_e): D-sorbitol [extracellular region] <=> D-sorbitol [model boundary]
- (EX_cpd00048_e): sulfate [extracellular region] <=> sulfate [model boundary]
- (EX_cpd00264_e): spermidine [extracellular region] <=> spermidine [model boundary]
- (EX_cpd00156_e): L-valine [extracellular region] <=> L-valine [model boundary]
- (EX_cpd00034_e): Zn(2+) [extracellular region] <=> Zn(2+) [model boundary]
- (BIOMASS_EXT/EX_cpd11416_c): biomass [cytoplasm] <=> biomass [model boundary]
- (EX_cpd11582_e): Ala L Thr L [extracellular region] <=> Ala L Thr L [model boundary]
- (EX_cpd11586_e): Ala L glu L [extracellular region] <=> Ala L glu L [model boundary]
- (EX_cpd11583_e): L-alanyl-L-leucine [extracellular region] <=> L-alanyl-L-leucine [model boundary]
- (EX_cpd11581_e): Gly asn L [extracellular region] <=> Gly asn L [model boundary]
- (EX_cpd11592_e): Gly glu L [extracellular region] <=> Gly glu L [model boundary]
- (EX_cpd11588_e): Gly pro L [extracellular region] <=> Gly pro L [model boundary]
- (EX_cpd11590_e): Met L ala L [extracellular region] <=> Met L ala L [model boundary]
- (EX_cpd00023_e): L-glutamate [extracellular region] <=> L-glutamate [model boundary]
- (EX_cpd00138_e): D-mannose [extracellular region] <=> D-mannose [model boundary]
- (EX_cpd00314_e): D-mannitol [extracellular region] <=> D-mannitol [model boundary]
- (EX_cpd00009_e): phosphate [extracellular region] <=> phosphate [model boundary]
- (EX_cpd00129_e): L-proline [extracellular region] <=> L-proline [model boundary]
- (EX_cpd00076_e): sucrose [extracellular region] <=> sucrose [model boundary]
- (EX_cpd00073_e): urea [extracellular region] <=> urea [model boundary]
- (EX_cpd00082_e): D-fructose [extracellular region] <=> D-fructose [model boundary]
- (EX_cpd01242_e): 2-deoxy-D-ribose [extracellular region] <=> 2-deoxy-D-ribose [model boundary]
- (EX_cpd00794_e): alpha,alpha-trehalose [extracellular region] <=> alpha,alpha-trehalose [model boundary]
- (EX_cpd00249_e): uridine [extracellular region] <=> uridine [model boundary]
- (EX_cpd00492_e): N-acetyl-D-mannosamine [extracellular region] <=> N-acetyl-D-mannosamine [model boundary]
- (EX_cpd00226_e): hypoxanthine [extracellular region] <=> hypoxanthine [model boundary]
- (EX_cpd00276_e): beta-D-glucosamine [extracellular region] <=> beta-D-glucosamine [model boundary]
- (EX_cpd00122_e): N-acetyl-D-glucosamine [extracellular region] <=> N-acetyl-D-glucosamine [model boundary]
- (EX_cpd00065_e): L-tryptophan [extracellular region] <=> L-tryptophan [model boundary]
- (EX_cpd00179_e): D-maltose [extracellular region] <=> D-maltose [model boundary]
- (EX_cpd00027_e): D-glucose [extracellular region] <=> D-glucose [model boundary]
- (EX_cpd11589_e): glycyl-L-aspartate [extracellular region] <=> glycyl-L-aspartate [model boundary]
- (EX_cpd11580_e): glycyl-L-glutamine [extracellular region] <=> glycyl-L-glutamine [model boundary]
- (EX_cpd11591_e): glycyl-L-methionine [extracellular region] <=> glycyl-L-methionine [model boundary]
- (EX_cpd00516_e): meso-2,6-diaminopimelate [extracellular region] <=> meso-2,6-diaminopimelate [model boundary]
- (EX_cpd00051_e): L-arginine [extracellular region] <=> L-arginine [model boundary]
- (EX_cpd00063_e): Ca(2+) [extracellular region] <=> Ca(2+) [model boundary]
- (EX_cpd01017_e): L-cysteinylglycine [extracellular region] <=> L-cysteinylglycine [model boundary]
- (EX_cpd00099_e): chloride [extracellular region] <=> chloride [model boundary]
- (EX_cpd00011_e): CO2 [extracellular region] <=> CO2 [model boundary]
- (EX_cpd00149_e): Co(2+) [extracellular region] <=> Co(2+) [model boundary]
- (EX_cpd00058_e): Cu(2+) [extracellular region] <=> Cu(2+) [model boundary]
- (EX_cpd00001_e): H2O [extracellular region] <=> H2O [model boundary]
- (EX_cpd03847_e): tetradecanoate [extracellular region] <=> tetradecanoate [model boundary]
- (EX_cpd10515_e): Fe(2+) [extracellular region] <=> Fe(2+) [model boundary]
- (EX_cpd10516_e): Fe(3+) [extracellular region] <=> Fe(3+) [model boundary]
- (EX_cpd11585_e): L-alanylglycine [extracellular region] <=> L-alanylglycine [model boundary]
- (EX_cpd11593_e): L-alanyl-L-aspartate [extracellular region] <=> L-alanyl-L-aspartate [model boundary]
- (EX_cpd15605_e): Gly-Phe [extracellular region] <=> Gly-Phe [model boundary]
- (EX_cpd15603_e): Gly-Cys [extracellular region] <=> Gly-Cys [model boundary]
- (EX_cpd15606_e): Gly-Tyr [extracellular region] <=> Gly-Tyr [model boundary]
- (EX_cpd11587_e): L-alanyl-L-glutamine [extracellular region] <=> L-alanyl-L-glutamine [model boundary]
- (EX_cpd11584_e): L-alanyl-L-histidine [extracellular region] <=> L-alanyl-L-histidine [model boundary]
- (EX_cpd15604_e): glycyl-L-leucine [extracellular region] <=> glycyl-L-leucine [model boundary]

Group: exchange with the medium
